Porphyrin metabolism - Dorea longicatena
KEGG pathway dlo00860
Organism: Dorea longicatena (Prokaryotes > Bacteria > Clostridia > Dorea)
The steps and any description are KEGG's general ones. This genome's genes are matched to them by orthology.
Class: Metabolism > Metabolism of cofactors and vitamins

Cobalamin biosynthesis, cobyrinate a,c-diamide => cobalamin (module M00122, complete in this genome)
1. Cob(II)yrinate a,c diamide => Adenosyl cobyrinate a,c diamide. 2 ATP + 2 Cob(II)yrinate a,c diamide + [Reduced NADPH---hemoprotein reductase] <=> 2 Triphosphate + 2 Adenosyl cobyrinate a,c diamide + [Oxidized NADPH---hemoprotein reductase] (R12184, EC 2.5.1.17). Catalysed by cob(I)alamin adenosyltransferase: K5I24_07005.
2. Adenosyl cobyrinate a,c diamide => Adenosyl cobyrinate hexaamide. Adenosyl cobyrinate a,c diamide + 4 L-Glutamine + 4 ATP + 4 H2O <=> Adenosyl cobyrinate hexaamide + 4 L-Glutamate + 4 Orthophosphate + 4 ADP (R05225, EC 6.3.5.10). Catalysed by adenosylcobyric acid synthase: K5I24_04535.
3. Adenosyl cobyrinate hexaamide => Adenosyl cobinamide. ATP + Adenosyl cobyrinate hexaamide + (R)-1-Aminopropan-2-ol <=> ADP + Orthophosphate + Adenosyl cobinamide (R07302, EC 6.3.1.10). Catalysed by adenosylcobinamide-phosphate synthase: cbiB (K5I24_04550).
4. Adenosyl cobinamide => Adenosyl cobinamide phosphate. Adenosyl cobinamide + ATP <=> Adenosyl cobinamide phosphate + ADP (R05221, EC 2.7.1.156). Catalysed by adenosylcobinamide kinase / adenosylcobinamide-phosphate guanylyltransferase: K5I24_04570. Alternatively: Adenosyl cobinamide + GTP <=> Adenosyl cobinamide phosphate + GDP (R06558, EC 2.7.1.156). Catalysed by adenosylcobinamide kinase / adenosylcobinamide-phosphate guanylyltransferase: K5I24_04570.
* Alternative to steps 3-4: Adenosyl cobyrinate hexaamide => Adenosyl cobinamide phosphate. Adenosyl cobyrinate hexaamide + D-1-Aminopropan-2-ol O-phosphate + ATP <=> Adenosyl cobinamide phosphate + ADP + Orthophosphate (R06529, EC 6.3.1.10). Catalysed by adenosylcobinamide-phosphate synthase: cbiB.
5. Adenosyl cobinamide phosphate => Adenosine-GDP-cobinamide. Adenosyl cobinamide phosphate + GTP <=> Adenosine-GDP-cobinamide + Diphosphate (R05222, EC 2.7.7.62). Catalysed by adenosylcobinamide kinase / adenosylcobinamide-phosphate guanylyltransferase: K5I24_04570.
6. New starting compound: Dimethylbenzimidazole => N1-(5-Phospho-alpha-D-ribosyl)-5,6-dimethylbenzimidazole. Nicotinate D-ribonucleotide + Dimethylbenzimidazole <=> Nicotinate + N1-(5-Phospho-alpha-D-ribosyl)-5,6-dimethylbenzimidazole + H+ (R04148, EC 2.4.2.21). Catalysed by nicotinate-nucleotide--dimethylbenzimidazole phosphoribosyltransferase: cobT (K5I24_04575).
7. N1-(5-Phospho-alpha-D-ribosyl)-5,6-dimethylbenzimidazole => alpha-Ribazole. N1-(5-Phospho-alpha-D-ribosyl)-5,6-dimethylbenzimidazole + H2O <=> alpha-Ribazole + Orthophosphate (R04594, EC 3.1.3.73). Catalysed by alpha-ribazole phosphatase: K5I24_04555.
8. Adenosine-GDP-cobinamide + alpha-Ribazole => Cobamide coenzyme. Cobamide coenzyme + GMP <=> Adenosine-GDP-cobinamide + alpha-Ribazole (R05223, EC 2.7.8.26). Catalysed by adenosylcobinamide-GDP ribazoletransferase: K5I24_04565.

Cobalamin biosynthesis, anaerobic, uroporphyrinogen III => sirohydrochlorin => cobyrinate a,c-diamide (module M00924, partly present)
1. Uroporphyrinogen III => Precorrin 2. Reaction R03194. No gene is listed for this step.
2. Precorrin 2 => Sirohydrochlorin. Reaction R03947. No gene is listed for this step.
3. Sirohydrochlorin => Cobalt-sirohydrochlorin. Sirohydrochlorin + Cobalt ion <=> Cobalt-sirohydrochlorin + 2 H+ (R05807, EC 4.99.1.3). Catalysed by sirohydrochlorin cobaltochelatase: K5I24_05820.
4. Cobalt-sirohydrochlorin => Cobalt-factor III. Cobalt-sirohydrochlorin + S-Adenosyl-L-methionine <=> Cobalt-factor III + S-Adenosyl-L-homocysteine (R05808, EC 2.1.1.151). Catalysed by precorrin-2/cobalt-factor-2 C20-methyltransferase: cobI (K5I24_04390).
5. Cobalt-factor III => Cobalt-precorrin 4. S-Adenosyl-L-methionine + Cobalt-factor III + Reduced acceptor <=> S-Adenosyl-L-homocysteine + Cobalt-precorrin 4 + Acceptor (R11580, EC 2.1.1.272). Catalysed by precorrin-3B C17-methyltransferase / cobalt-factor III methyltransferase: cobJ (K5I24_04590).
6. Cobalt-precorrin 4 => Cobalt-precorrin 5A. Cobalt-precorrin 4 + S-Adenosyl-L-methionine <=> Cobalt-precorrin 5A + S-Adenosyl-L-homocysteine (R05810, EC 2.1.1.271). Catalysed by precorrin-4/cobalt-precorrin-4 C11-methyltransferase: cobM (K5I24_04600).
7. Cobalt-precorrin 5A => Cobalt-precorrin 5B. Cobalt-precorrin 5A + H2O <=> Cobalt-precorrin 5B + Acetaldehyde (R07772, EC 3.7.1.12). Catalysed by cobalt-precorrin 5A hydrolase: K5I24_04595.
8. Cobalt-precorrin 5B => Cobalt-precorrin 6. Cobalt-precorrin 5B + S-Adenosyl-L-methionine <=> Cobalt-precorrin 6 + S-Adenosyl-L-homocysteine (R07773, EC 2.1.1.195). Catalysed by cobalt-precorrin-5B (C1)-methyltransferase: cbiD (K5I24_04605).
9. Cobalt-precorrin 6 => Cobalt-dihydro-precorrin 6. Reaction R05812. No gene is listed for this step.
10. Cobalt-dihydro-precorrin 6 => Cobalt-precorrin 7. Cobalt-dihydro-precorrin 6 + S-Adenosyl-L-methionine <=> Cobalt-precorrin 7 + S-Adenosyl-L-homocysteine + CO2 (R07774, EC 2.1.1.196). Catalysed by precorrin-6B C5,15-methyltransferase / cobalt-precorrin-6B C5,C15-methyltransferase: K5I24_04585.
11. Cobalt-precorrin 7 => Cobalt-precorrin 8. Cobalt-precorrin 7 + S-Adenosyl-L-methionine <=> Cobalt-precorrin 8 + S-Adenosyl-L-homocysteine (R07775, EC 2.1.1.289). Catalysed by precorrin-6B C5,15-methyltransferase / cobalt-precorrin-6B C5,C15-methyltransferase: K5I24_04585.
12. Cobalt-precorrin 8 <=> Cobyrinate (R05814, EC 5.4.99.60). Catalysed by precorrin-8X/cobalt-precorrin-8 methylmutase: K5I24_04530.
13. Cobyrinate => Cob(II)yrinate a,c diamide. Cobyrinate + 2 L-Glutamine + 2 ATP + 2 H2O <=> Cob(II)yrinate a,c diamide + 2 L-Glutamate + 2 ADP + 2 Orthophosphate (R05815, EC 6.3.5.11). Catalysed by cobyrinic acid a,c-diamide synthase: K5I24_04580.

Cobalamin biosynthesis, aerobic, uroporphyrinogen III => precorrin 2 => cobyrinate a,c-diamide (module M00925, partly present)
1. Uroporphyrinogen III => Precorrin 2. Reaction R03194. No gene is listed for this step.
2. Precorrin 2 => Precorrin 3A. S-Adenosyl-L-methionine + Precorrin 2 <=> S-Adenosyl-L-homocysteine + Precorrin 3A + H+ (R03948, EC 2.1.1.130). Catalysed by precorrin-2/cobalt-factor-2 C20-methyltransferase: cobI.
3. Precorrin 3A => Precorrin 3B. Reaction R05217. No gene is listed for this step.
4. Precorrin 3B => Precorrin 4. S-Adenosyl-L-methionine + Precorrin 3B <=> S-Adenosyl-L-homocysteine + Precorrin 4 (R05180, EC 2.1.1.131). Catalysed by precorrin-3B C17-methyltransferase / cobalt-factor III methyltransferase: cobJ.
5. Precorrin 4 => Precorrin 5. S-Adenosyl-L-methionine + Precorrin 4 <=> S-Adenosyl-L-homocysteine + Precorrin 5 (R05181, EC 2.1.1.133). Catalysed by precorrin-4/cobalt-precorrin-4 C11-methyltransferase: cobM.
6. Precorrin 5 => Precorrin 6X. Reaction R05219. No gene is listed for this step.
7. Precorrin 6X => Precorrin 6Y. Reaction R05150. No gene is listed for this step.
8. Precorrin 6Y => Precorrin 8X. 2 S-Adenosyl-L-methionine + Precorrin 6Y <=> 2 S-Adenosyl-L-homocysteine + Precorrin 8X + CO2 (R05149, EC 2.1.1.132). Catalysed by precorrin-6B C5,15-methyltransferase / cobalt-precorrin-6B C5,C15-methyltransferase: K5I24_04585.
9. Precorrin 8X <=> Hydrogenobyrinate (R05177, EC 5.4.99.61). Catalysed by precorrin-8X/cobalt-precorrin-8 methylmutase: K5I24_04530.
10. Hydrogenobyrinate => Hydrogenobyrinate a,c diamide. Hydrogenobyrinate + 2 L-Glutamine + 2 ATP + 2 H2O <=> Hydrogenobyrinate a,c diamide + 2 Orthophosphate + 2 L-Glutamate + 2 ADP (R05224, EC 6.3.5.9). Catalysed by cobyrinic acid a,c-diamide synthase: K5I24_04580.
11. Hydrogenobyrinate a,c diamide => Cob(II)yrinate a,c diamide. Reaction R05227. No gene is listed for this step.

Further reactions
* L-Glutamate => L-Glutamyl-tRNA(Glu). tRNA(Glu) + L-Glutamate + ATP <=> L-Glutamyl-tRNA(Glu) + Diphosphate + AMP (R05578, EC 6.1.1.17). Catalysed by glutamyl-tRNA synthetase: gltX (K5I24_02385).
* Cob(I)yrinate a,c diamide => Adenosyl cobyrinate a,c diamide. Cob(I)yrinate a,c diamide + ATP <=> Adenosyl cobyrinate a,c diamide + Triphosphate (R05220, EC 2.5.1.17). Catalysed by cob(I)alamin adenosyltransferase: K5I24_07005.
* Cob(I)alamin => Cobamide coenzyme. ATP + Cob(I)alamin <=> Triphosphate + Cobamide coenzyme (R01492, EC 2.5.1.17). Catalysed by cob(I)alamin adenosyltransferase: K5I24_07005.
* L-Threonine O-3-phosphate => D-1-Aminopropan-2-ol O-phosphate. L-Threonine O-3-phosphate <=> D-1-Aminopropan-2-ol O-phosphate + CO2 (R06530, EC 4.1.1.81). Catalysed by threonine-phosphate decarboxylase: K5I24_02445.
* Cobinamide => Adenosyl cobinamide. ATP + Cobinamide <=> Triphosphate + Adenosyl cobinamide (R07268, EC 2.5.1.17). Catalysed by cob(I)alamin adenosyltransferase: K5I24_07005.

Modules complete in this genome
* Cobalamin biosynthesis, cobyrinate a,c-diamide => cobalamin (M00122)
